Pathway: Integrin signaling - Equus przewalskii (Przewalski's horse)
KEGG pathway epz04518
Organism: Equus przewalskii (Przewalski's horse) (Eukaryotes > Animals > Mammals > Perissodactyla)
Derived from the reference map by orthology, which does not show that the pathway is active here.

Interactions and regulation (reference wiring, genes placed by orthology):
  LAMC3 group (LAMC3, LAMB4, LAMA2, LAMA1, LAMA5, LAMA3, LAMA4, LAMB1, LAMB2, LAMB3, LAMC1, LAMC2, 103565717 [LAMA3_5]) activates the complex of ITGB1 + ITGA3.
  VCAM1 activates the complex of ITGA9 + ITGB1.
  FN1 activates the complex of ITGB1 + ITGA5.
  FN1 activates the complex of ITGAV + ITGB1.
  COL1A1 group (COL1A1, COL1A2, COL2A1, COL4A6, COL4A3, COL4A4, COL4A2, COL4A1, COL4A5, COL6A6, COL6A5, COL6A3, COL6A1, COL6A2, COL9A1, COL9A2, COL9A3, 103550800 [COL6A]) activates the complex of ITGB1 + ITGA1.
  LAMC3 group activates the complex of ITGB1 + ITGA1.
  COL1A1 group activates the complex of ITGA2 + ITGB1.
  LAMC3 group activates the complex of ITGA2 + ITGB1.
  CHAD activates the complex of ITGA2 + ITGB1.
  RELN/103560052 [RELN] activates the complex of ITGB1 + ITGA3.
  THBS2 group (THBS2, THBS3, THBS4, COMP, THBS1) activates the complex of ITGB1 + ITGA3.
  LAMC3 group activates the complex of ITGB1 + ITGA6.
  SPP1 activates the complex of ITGA9 + ITGB1.
  TNN group (TNN, TNR, TNC, TNXB) activates the complex of ITGA9 + ITGB1.
  VCAM1 activates the complex of ITGB1 + ITGA4.
  ICAM4 activates the complex of ITGB1 + ITGA4.
  MADCAM1 activates the complex of ITGB1 + ITGA4.
  CDH1 activates the complex of ITGAE + ITGB7.
  ICAM1 group (ICAM1, ICAM2, ICAM3, ICAM4) activates the complex of ITGAL + 103543384 [ITGB2]/103545694 [ITGB2]/103546063 [ITGB2].
  C3/103565542 [C3] activates the complex of ITGAM + 103543384 [ITGB2]/103545694 [ITGB2]/103546063 [ITGB2].
  ICAM1/ICAM4 activates the complex of ITGAM + 103543384 [ITGB2]/103545694 [ITGB2]/103546063 [ITGB2].
  FGA/FGB/FGG activates the complex of ITGAM + 103543384 [ITGB2]/103545694 [ITGB2]/103546063 [ITGB2].
  FN1 activates the complex of ITGA8 + ITGB1.
  VTN activates the complex of ITGA8 + ITGB1.
  TNN group activates the complex of ITGA8 + ITGB1.
  FBN1 activates the complex of ITGB1 + ITGA5.
  DSPP activates the complex of ITGB1 + ITGA5.
  SPP1 activates the complex of ITGB1 + ITGA5.
  THBS2 group activates the complex of ITGB1 + ITGA5.
  SPP1 activates the complex of ITGAV + ITGB1.
  VTN activates the complex of ITGAV + ITGB1.
  VTN activates the complex of ITGAV + ITGB3.
  FN1 activates the complex of ITGAV + ITGB3.
  VWF activates the complex of ITGAV + ITGB3.
  SPP1 activates the complex of ITGAV + ITGB3.
  COL1A1 group activates the complex of ITGA10 + ITGB1.
  COL1A1 group activates the complex of ITGA11 + ITGB1.
  LAMC3 group activates the complex of ITGB1 + ITGA7.
  LAMC3 group activates the complex of ITGA6 + ITGB4.
  FN1 activates the complex of ITGA4 + ITGB7.
  FN1 activates the complex of ITGB1 + ITGA4.
  SPP1 activates the complex of ITGB1 + ITGA4.
  THBS2 group activates the complex of ITGB1 + ITGA4.
  MADCAM1 activates the complex of ITGA4 + ITGB7.
  VCAM1 activates the complex of ITGA4 + ITGB7.
  C3/103565542 [C3] activates the complex of 103547252 [ITGAX] + 103543384 [ITGB2]/103545694 [ITGB2]/103546063 [ITGB2].
  ICAM1/ICAM4 activates the complex of 103547252 [ITGAX] + 103543384 [ITGB2]/103545694 [ITGB2]/103546063 [ITGB2].
  FGA/FGB/FGG activates the complex of 103547252 [ITGAX] + 103543384 [ITGB2]/103545694 [ITGB2]/103546063 [ITGB2].
  ICAM3 activates the complex of ITGAD + 103543384 [ITGB2]/103545694 [ITGB2]/103546063 [ITGB2].
  VCAM1 activates the complex of ITGAD + 103543384 [ITGB2]/103545694 [ITGB2]/103546063 [ITGB2].
  FGA/FGB/FGG activates the complex of ITGAD + 103543384 [ITGB2]/103545694 [ITGB2]/103546063 [ITGB2].
  The complex of NPNT + FREM2/FREM1/103567493 [FREM1_2] + FRAS1 activates the complex of ITGA8 + ITGB1.
  FN1 activates the complex of ITGA2B + ITGB3.
  VWF activates the complex of ITGA2B + ITGB3.
  THBS2 group activates the complex of ITGA2B + ITGB3.
  FGA/FGB/FGG activates the complex of ITGA2B + ITGB3.
  THBS2 group activates the complex of ITGAV + ITGB3.
  VTN activates the complex of ITGAV + ITGB5.
  IBSP activates the complex of ITGAV + ITGB5.
  SPP1 activates the complex of ITGAV + ITGB5.
  DMP1 activates the complex of ITGAV + ITGB3.
  FGA/FGB/FGG activates the complex of ITGAV + ITGB3.
  TGFB1 activates the complex of ITGAV + ITGB5.
  SPP1 activates the complex of ITGA4 + ITGB7.
  FN1 activates the complex of ITGAD + 103543384 [ITGB2]/103545694 [ITGB2]/103546063 [ITGB2].
  VTN activates the complex of ITGA2B + ITGB3.
  FN1 activates the complex of ITGB6 + ITGAV.
  TNN group activates the complex of ITGB6 + ITGAV.
  FN1 activates the complex of ITGB8 + ITGAV.
  DSPP activates the complex of ITGB6 + ITGAV.
  TGFB1 activates the complex of ITGB6 + ITGAV.
  TGFB1 activates the complex of ITGB8 + ITGAV.
  CHAD group (LAMC3, CHAD, COL1A1, COL1A2, COL2A1, COL4A6, COL4A3, COL4A4, COL4A2, COL4A1, COL4A5, COL6A6, COL6A5, COL6A3, COL6A1, COL6A2, COL9A1, COL9A2, COL9A3, THBS2, THBS3, THBS4, COMP, FREM2, FREM1, DMP1, DSPP, FBN1, FGA, FGB, FGG, LAMB4, FN1, NPNT, LAMA2, LAMA1, TNN, TNR, TNC, TNXB, IBSP, ICAM1, ICAM2, ICAM3, ICAM4, LAMA5, LAMA3, LAMA4, LAMB1, LAMB2, LAMB3, LAMC1, LAMC2, RELN, SPP1, TGFB1, THBS1, C3, VCAM1, VTN, VWF, FRAS1, MADCAM1, CDH1, 103550800 [COL6A], 103567493 [FREM1_2], 103565717 [LAMA3_5], 103560052 [RELN], 103565542 [C3]) activates the complex of ITGB1 group (ITGB1, ITGB3, ITGB4, ITGB5, ITGB6, ITGB7, ITGB8, 103543384 [ITGB2], 103545694 [ITGB2], 103546063 [ITGB2]) + ITGA11 group (ITGA11, ITGA6, ITGA1, ITGA2, ITGA2B, ITGA3, ITGA4, ITGA5, ITGA7, ITGA9, ITGAD, ITGAE, ITGAL, ITGAM, ITGAV, ITGA10, ITGA8, 103547252 [ITGAX]).
  The complex of ITGB1 group + ITGA11 group activates FLNC/FLNA/FLNB, TLN2/TLN1, VCL, PXN, ACTN4/ACTN1, FERMT2/FERMT1/FERMT3, the complex of PARVG/PARVB/PARVA + LIMS1/LIMS2 + ILK, PTK2 and SRC.
  PXN activates ACTB/ACTG1/139074315 [ACTB_G1].
  VCL activates ACTB/ACTG1/139074315 [ACTB_G1].
  TLN2/TLN1 activates ACTB/ACTG1/139074315 [ACTB_G1].
  FLNC/FLNA/FLNB activates ACTB/ACTG1/139074315 [ACTB_G1].
  The complex of PARVG/PARVB/PARVA + LIMS1/LIMS2 + ILK activates ACTB/ACTG1/139074315 [ACTB_G1] and ARHGEF6.
  ARHGEF6 activates RAC1 group (RAC1, RAC2, RAC3, 103552260 [RAC1]) and CDC42.
  CDC42 indirectly activates ACTB/ACTG1/139074315 [ACTB_G1].
  RAC1 group indirectly activates ACTB/ACTG1/139074315 [ACTB_G1].
  ACTN4/ACTN1 activates ACTB/ACTG1/139074315 [ACTB_G1].
  SRC activates PIK3R1 group (PIK3R1, PIK3R3, PIK3R2, PIK3CD, PIK3CB, PIK3CA, 103554655 [PIK3CA_B_D]).
  PIK3R1 group indirectly activates AKT1/AKT3/AKT2.
  AKT1/AKT3/AKT2 activates MTOR by phosphorylation.
  PTK2 activates PIK3R1 group.
  ILK inhibits GSK3B by phosphorylation.
  ILK activates AKT1/AKT3/AKT2 by phosphorylation.
  GSK3B inhibits CTNNB1 by phosphorylation.
  CTNNB1 indirectly activates CCND1/CCND2/CCND3.
  EGF group (EGF, VEGFC, VEGFD, HGF, IGF1, PDGFA, PDGFB, PGF, PDGFC, PDGFD, VEGFA, VEGFB) activates EGFR group (EGFR, ERBB2, FLT1, FLT4, IGF1R, KDR, MET, PDGFRA, PDGFRB).
  EGFR group binds NCK2.
  NCK2 binds LIMS1/LIMS2.

Genes:
  PIK3CD (103549076): phosphatidylinositol-4,5-bisphosphate 3-kinase catalytic subunit delta [K00922; EC 2.7.1.153]
  PIK3CB (103550588): phosphatidylinositol 4,5-bisphosphate 3-kinase catalytic subunit beta isoform [K00922; EC 2.7.1.153]
  PIK3CA (103552150): phosphatidylinositol-4,5-bisphosphate 3-kinase catalytic subunit alpha [K00922; EC 2.7.1.153]
  103554655: phosphatidylinositol 4 [K00922; EC 2.7.1.153]
  CTNNB1 (103552888): catenin beta 1 [K02105]
  PIK3R1 (103548220): phosphoinositide-3-kinase regulatory subunit 1 [K02649]
  PIK3R3 (103551868): phosphoinositide-3-kinase regulatory subunit 3 [K02649]
  PIK3R2 (103561550): phosphoinositide-3-kinase regulatory subunit 2 [K02649]
  GSK3B (103547424): glycogen synthase kinase 3 beta [K03083; EC 2.7.11.26]
  VWF (103546989): von Willebrand factor [K03900]
  FGA (103553817): fibrinogen alpha chain [K03903]
  FGB (103553816): fibrinogen beta chain isoform X1 [K03904]
  FGG (103553818): fibrinogen gamma chain [K03905]
  C3 (103540378): complement C3 [K03990]
  103565542: complement C3-like [K03990]
  EGF (103543333): pro-epidermal growth factor-like [K04357]
  PDGFA (103555992): platelet derived growth factor subunit [K04359]
  EGFR (103560128): epidermal growth factor receptor [K04361; EC 2.7.10.1]
  PDGFRA (103552305): platelet derived growth factor receptor alpha [K04363; EC 2.7.10.1]
  103552260: ras-related C3 botulinum toxin substrate 1-like [K04392]
  RAC1 (103555780): ras-related C3 botulinum toxin substrate 1 isoform X1 [K04392]
  CDC42 (103558482): cell division cycle 42 [K04393]
  FLNC (103544267): filamin-C [K04437]
  FLNA (103544977): filamin-A-like [K04437]
  AKT1 (103540249): AKT serine/threonine kinase 1 [K04456; EC 2.7.11.1]
  AKT3 (103555421): AKT serine/threonine kinase 3 [K04456; EC 2.7.11.1]
  AKT2 (103560497): AKT serine/threonine kinase 2 [K04456; EC 2.7.11.1]
  CCND1 (103542876): G1/S-specific cyclin-D1 [K04503]
  THBS2 (103546470): thrombospondin 2 [K04659]
  THBS3 (103552847): thrombospondin 3 [K04659]
  THBS4 (103556665): thrombospondin 4 [K04659]
  COMP (103565076): cartilage oligomeric matrix protein [K04659]
  ERBB2 (103550160): erb-b2 receptor tyrosine kinase 2 [K05083; EC 2.7.10.1]
  IGF1R (103559577): insulin like growth factor 1 receptor [K05087; EC 2.7.10.1]
  PDGFRB (103549125): platelet derived growth factor receptor beta [K05089; EC 2.7.10.1]
  FLT1 (103561902): fms related tyrosine kinase 1 [K05096; EC 2.7.10.1]
  FLT4 (103566205): fms related tyrosine kinase 4 [K05097; EC 2.7.10.1]
  KDR (103554974): kinase insert domain receptor [K05098; EC 2.7.10.1]
  MET (103562070): MET proto-oncogene, receptor tyrosine kinase [K05099; EC 2.7.10.1]
  VEGFA (103548136): vascular endothelial growth factor [K05448]
  VEGFC (103551779): vascular endothelial growth factor [K05449]
  VEGFD (103564509): vascular endothelial growth factor [K05449]
  PDGFC (103547315): platelet derived growth factor [K05450]
  PDGFD (103558709): platelet derived growth factor [K05450]
  IGF1 (103549360): insulin like growth factor 1 [K05459]
  HGF (103563173): hepatocyte growth factor [K05460]
  LAMC1 (103552121): laminin subunit gamma 1 [K05635]
  LAMB1 (103567994): laminin subunit beta 1 [K05636]
  LAMA2 (103552993): laminin subunit alpha 2 [K05637]
  LAMA1 (103564595): laminin subunit alpha 1 [K05637]
  CDH1 (103549722): cadherin 1 [K05689]
  ACTB (103547895): actin, cytoplasmic 1 [K05692]
  ACTG1 (103551082): actin gamma 1 [K05692]
  139074315: LOW QUALITY PROTEIN: actin, cytoplasmic 2-like [K05692]
  ACTN4 (103540812): alpha-actinin-4 isoform X1 [K05699]
  ACTN1 (103547163): alpha-actinin-1 isoform X1 [K05699]
  VCL (103549474): vinculin isoform X1 [K05700]
  SRC (103560907): SRC proto-oncogene, non-receptor tyrosine kinase [K05704; EC 2.7.10.2]
  FN1 (103563053): fibronectin 1 [K05717]
  ITGAL (103547219): integrin subunit alpha L [K05718]
  ITGB1 (103565316): integrin subunit beta 1 [K05719]
  PTK2 (103561848): protein tyrosine kinase 2 [K05725; EC 2.7.10.2]
  ARHGEF6 (103541554): rho guanine nucleotide exchange factor 6 isoform X1 [K05729]
  PXN (103540628): paxillin [K05760]
  COL1A1 (103549571): collagen type I alpha 1 chain [K06236]
  COL1A2 (103553631): collagen type I alpha 2 chain [K06236]
  COL4A6 (103540115): collagen alpha-6(IV) chain isoform X1 [K06237]
  COL4A3 (103547138): collagen type IV alpha 3 chain [K06237]
  COL4A4 (103547140): collagen type IV alpha 4 chain [K06237]
  COL4A2 (103556641): collagen type IV alpha 2 chain [K06237]
  COL4A1 (103556643): collagen type IV alpha 1 chain [K06237]
  COL4A5 (103559208): collagen type IV alpha 5 chain [K06237]
  COL6A6 (103550795): collagen alpha-6(VI) chain [K06238]
  COL6A5 (103550797): collagen type VI alpha 5 chain [K06238]
  103550800: collagen alpha-4(VI) chain-like [K06238]
  COL6A3 (103557612): collagen type VI alpha 3 chain [K06238]
  COL6A1 (103558411): collagen type VI alpha 1 chain [K06238]
  COL6A2 (103558413): collagen type VI alpha 2 chain [K06238]
  LAMA5 (103550984): laminin subunit alpha 5 [K06240]
  103565717: laminin subunit alpha-3-like [K06240]
  LAMA3 (103566148): laminin subunit alpha 3 [K06240]
  LAMA4 (103547537): laminin subunit alpha 4 [K06241]
  LAMB2 (103553398): laminin subunit beta 2 [K06243]
  LAMB3 (103548659): laminin subunit beta 3 [K06244]
  LAMB4 (103552450): laminin subunit beta-4-like [K06245]
  LAMC2 (103552000): laminin subunit gamma 2 [K06246]
  LAMC3 (103561038): laminin subunit gamma 3 [K06247]
  CHAD (103549559): chondroadherin [K06248]
  103560052: reelin-like [K06249; EC 3.4.21.-]
  RELN (103566810): reelin [K06249; EC 3.4.21.-]
  SPP1 (103553211): secreted phosphoprotein 1 [K06250]
  VTN (103555940): vitronectin [K06251]
  TNN (103552178): tenascin N [K06252]
  TNR (103552228): tenascin R [K06252]
  TNC (103561782): tenascin [K06252]
  TNXB (103563303): tenascin XB [K06252]
  IBSP (103565307): integrin binding sialoprotein [K06253]
  TLN2 (103552581): talin 2 [K06271]
  TLN1 (103560301): talin 1 [K06271]
  ILK (103553532): scaffold protein ILK isoform X1 [K06272; EC 2.7.11.1]
  PARVG (103541325): gamma-parvin [K06275]
  PARVB (103557939): beta-parvin isoform X1 [K06275]
  PARVA (103566066): alpha-parvin isoform X1 [K06275]
  ITGAM (103547251): integrin subunit alpha M [K06461]
  103547252: integrin alpha-X [K06462]
  103543384: integrin beta-2-like [K06464]
  103545694: integrin beta-2-like [K06464]
  103546063: integrin beta-2-like [K06464]
  ITGA2B (103551206): integrin subunit alpha 2b [K06476]
  ITGA1 (103558069): integrin subunit alpha 1 [K06480]
  ITGA2 (103558080): integrin subunit alpha 2 [K06481]
  ITGA3 (103551055): integrin subunit alpha 3 [K06482]
  ITGA4 (103540739): integrin alpha-4 [K06483]
  ITGA5 (103563237): integrin subunit alpha 5 [K06484]
  ITGA6 (103553123): integrin subunit alpha 6 [K06485]
  ICAM3 (103543911): intercellular adhesion molecule 3 [K06486]
  ITGAV (103557856): integrin subunit alpha V [K06487]
  ICAM1 (103558066): intercellular adhesion molecule 1 [K06490]
  ITGB3 (103560746): integrin subunit beta 3 [K06493]
  ICAM2 (103549753): intercellular adhesion molecule 2 [K06523]
  ITGAE (103558303): integrin alpha-E isoform X1 [K06524]
  ITGB4 (103546589): integrin subunit beta 4 [K06525]
  VCAM1 (103550058): vascular cell adhesion molecule 1 [K06527]
  ICAM4 (103558065): intercellular adhesion molecule 4 isoform X1 [K06581]
  ITGA7 (103560209): integrin subunit alpha 7 [K06583]
  ITGA8 (103559616): integrin alpha-8 [K06584]
  ITGA9 (103553903): integrin subunit alpha 9 [K06585]
  ITGA10 (103556229): integrin subunit alpha 10 [K06586]
  ITGA11 (103554819): integrin subunit alpha 11 [K06587]
  ITGB5 (103547475): integrin subunit beta 5 [K06588]
  ITGB6 (103546835): integrin subunit beta 6 [K06589]
  ITGB7 (103559421): integrin subunit beta 7 [K06590]
  ITGB8 (103559760): integrin subunit beta 8 [K06591]
  ITGAD (103547254): integrin alpha-D isoform X1 [K06594]
  MADCAM1 (103543215): mucosal vascular addressin cell adhesion molecule 1 [K06779]
  NPNT (103546321): nephronectin isoform X1 [K06824]
  FBN1 (103560288): fibrillin 1 [K06825]
  MTOR (103552237): mechanistic target of rapamycin [K07203; EC 2.7.11.1]
  RAC2 (103564464): ras-related C3 botulinum toxin substrate 2 (rho family, small GTP binding protein Rac2) [K07860]
  RAC3 (103551104): ras-related C3 botulinum toxin substrate 3 (rho family, small GTP binding protein Rac3) [K07861]
  COL9A1 (103544032): collagen alpha-1(IX) chain isoform X1 [K08131]
  COL9A2 (103553566): collagen type IX alpha 2 chain [K08131]
  COL9A3 (103556870): collagen type IX alpha 3 chain [K08131]
  CCND2 (103567717): cyclin D2 [K10151]
  CCND3 (103563494): cyclin D3 [K10152]
  TGFB1 (103562543): transforming growth factor beta 1 [K13375]
  THBS1 (103556716): thrombospondin 1 [K16857]
  VEGFB (103542197): vascular endothelial growth factor [K16858]
  PGF (103548608): placenta growth factor isoform X1 [K16859]
  FERMT1 (103562757): kindlin 1 [K17082]
  FERMT2 (103565047): kindlin 2 [K17083]
  FERMT3 (103542358): fermitin family homolog 3 [K17084]
  PDGFB (103565679): platelet derived growth factor subunit [K17386]
  COL2A1 (103546826): collagen type II alpha 1 chain [K19719]
  NCK2 (103562116): NCK adaptor protein 2 [K19862]
  DMP1 (103565308): dentin matrix acidic phosphoprotein 1 [K23328]
  LIMS1 (103540879): LIM and senescent cell antigen-like-containing domain protein 1/2 [K23354]
  LIMS2 (103567722): LIM and senescent cell antigen-like-containing domain protein 1/2 [K23354]
  FRAS1 (103561755): extracellular matrix protein FRAS1 [K23379]
  FREM2 (103555534): FRAS1 related extracellular matrix protein 2 [K23380]
  FREM1 (103562025): LOW QUALITY PROTEIN: FRAS1-related extracellular matrix protein 1 [K23380]
  FREM1 (103567470): FRAS1 related extracellular matrix 1 [K23380]
  103567493: FRAS1-related extracellular matrix protein 1-like [K23380]
  DSPP (103540489): dentin sialophosphoprotein-like [K23573]
  FLNB (103550598): filamin [K27392]
